L-proline biosynthesis in Shewanella livingstonensis

Class: Amino-acid biosynthesis. Proteins placed by automatic annotation (unreviewed entries).

Sub-pathway: L-glutamate 5-semialdehyde from L-glutamate
Step 1 of 2: glutamate 5-kinase (EC 2.7.2.11). Genes: proB (EGC82_05465, A0A3G8LRM0), proB (EGC82_06515, A0A3G8LZE0)
  L-glutamate + ATP = L-glutamyl 5-phosphate + ADP [RHEA:14877]
Step 2 of 2: glutamate-5-semialdehyde dehydrogenase (EC 1.2.1.41). Genes: proA (EGC82_05460, A0A3G8LST9), proA (EGC82_06520, A0A3G8LUU6)
  L-glutamate 5-semialdehyde + phosphate + NADP(+) = L-glutamyl 5-phosphate + NADPH + H(+) [RHEA:19541]

Sub-pathway: L-proline from L-glutamate 5-semialdehyde
Step 1 of 1: pyrroline-5-carboxylate reductase (EC 1.5.1.2). Genes: proC (EGC82_16460, A0A3G8LYN2)
  L-proline + NAD(+) = (S)-1-pyrroline-5-carboxylate + NADH + 2 H(+) [RHEA:14105]
  L-proline + NADP(+) = (S)-1-pyrroline-5-carboxylate + NADPH + 2 H(+) [RHEA:14109]
Step 1 of 1: pyrroline-5-carboxylate reductase (EC 1.5.1.2). Genes: proC (EGC82_05455, A0A3G8LS47)
  L-proline + NADP(+) = (S)-1-pyrroline-5-carboxylate + NADPH + 2 H(+) [RHEA:14109]
  L-proline + NAD(+) = (S)-1-pyrroline-5-carboxylate + NADH + 2 H(+) [RHEA:14105]
